EMBL GEMs Streptomyces thermolilacinus SPC6: Lipopolysaccharide Biosynthesis / Recycling
Organism: Streptomyces thermolilacinus SPC6
42 reactions and 9 genes.
The model file names no subsystems; reactions are grouped by the subsystem or pathway that their identifiers have in BiGG, VMH, KEGG or MetaCyc, so a group may be only a fragment of its pathway.

1. 3-deoxy -D-manno-octulosonic -acid 8-phosphate synthase, EC 2.5.1.55
   D-Arabinose 5-phosphate + H2O + Phosphoenolpyruvate -> 3-Deoxy-D-manno-octulosonate 8-phosphate + Phosphate  (cytosol)

2. 3-deoxy-manno-octulosonate-8-phosphatase, EC 3.1.3.45
   H2O + 3-Deoxy-D-manno-octulosonate 8-phosphate -> 3-Deoxy-D-manno-2-octulosonate + Phosphate  (cytosol)
   Genes: WP_023586885.1

3. Rhamanosyl-N-acetylglucosamyl-undecaprenyl diphosphate O-acetyltransferase (LPS O16 antigen biosynthesis)
   Acetyl-CoA + Rhamanosyl-N-acetylglucosamyl-undecaprenyl diphosphate -> O-acetyl-rhamanosyl-N-acetylglucosamyl-undecaprenyl diphosphate + CoA  (cytosol)
   Genes: WP_028964498.1

4. Glucosyltransferase I (LPS O16 antigen biosynthesis)
   O-acetyl-rhamanosyl-N-acetylglucosamyl-undecaprenyl diphosphate + UDPglucose -> Glucosyl-O-acetyl-rhamanosyl-N-acetylglucosamyl-undecaprenyl diphosphate + H+ + UDP  (cytosol)

5. Galactofuranosyltransferase (LPS O16 antigen biosynthesis)
   Glucosyl-O-acetyl-rhamanosyl-N-acetylglucosamyl-undecaprenyl diphosphate + UDP-D-galacto-1,4-furanose -> Galactofuranosyl-glucosyl-O-acetyl-rhamanosyl-N-acetylglucosamyl-undecaprenyl diphosphate + H+ + UDP  (cytosol)

6. Glucosyltransferase II (LPS O16 antigen biosynthesis)
   Galactofuranosyl-glucosyl-O-acetyl-rhamanosyl-N-acetylglucosamyl-undecaprenyl diphosphate + UDPglucose -> H+ + O16 antigen undecaprenyl diphosphate + UDP  (cytosol)

7. O16 antigen (flippase, cytoplasm to periplasm)
   O16 antigen undecaprenyl diphosphate [cytosol] -> O16 antigen undecaprenyl diphosphate [periplasm]

8. O16 antigen polymerase (periplasm)
   2 O16 antigen undecaprenyl diphosphate -> H+ + (O16 antigen)x2 undecaprenyl diphosphate + Undecaprenyl diphosphate  (periplasm)

9. O16 antigen polymerase (periplasm)
   (O16 antigen)x2 undecaprenyl diphosphate + O16 antigen undecaprenyl diphosphate -> H+ + (O16 antigen)x3 undecaprenyl diphosphate + Undecaprenyl diphosphate  (periplasm)

10. O16 antigen polymerase (periplasm)
   (O16 antigen)x3 undecaprenyl diphosphate + O16 antigen undecaprenyl diphosphate -> H+ + (O16 antigen)x4 undecaprenyl diphosphate + Undecaprenyl diphosphate  (periplasm)

11. O16 anitgen (x4) ligase (periplasm)
   Core oligosaccharide lipid A + (O16 antigen)x4 undecaprenyl diphosphate -> H+ + (O16 antigen)x4 core oligosaccharide lipid A + Undecaprenyl diphosphate  (periplasm)

12. O16 antigen (x4) core oligosaccharide lipid A transport (periplasm to extracellular)
   (O16 antigen)x4 core oligosaccharide lipid A [periplasm] -> (O16 antigen)x4 core oligosaccharide lipid A [extracellular space]

13. Sedoheptulose 7-phosphate isomerase, EC 5.3.1.28
   Sedoheptulose 7-phosphate -> D-Glycero-D-manno-heptose 7-phosphate  (cytosol)
   Genes: WP_051203936.1

14. D-glycero-D-manno-heptose 7-phosphate kinase
   ATP + D-Glycero-D-manno-heptose 7-phosphate -> ADP + D-Glycero-D-manno-heptose 1,7-bisphosphate + H+  (cytosol)
   Genes: WP_023590154.1

15. D-glycero-D-manno-heptose 1,7-bisphosphate phosphatase
   D-Glycero-D-manno-heptose 1,7-bisphosphate + H2O -> D-Glycero-D-manno-heptose 1-phosphate + Phosphate  (cytosol)
   Genes: WP_023589928.1

16. D-glycero-D-manno-hepose 1-phosphate adenyltransferase, EC 2.7.7.70
   ATP + D-Glycero-D-manno-heptose 1-phosphate + H+ -> ADP-D-glycero-D-manno-heptose + Diphosphate  (cytosol)
   Genes: WP_023590154.1

17. ADP-D-glycero-D-manno-heptose epimerase, EC 5.1.3.20
   ADP-D-glycero-D-manno-heptose -> ADP-L-glycero-D-manno-heptose  (cytosol)

18. Heptosyltransferase I (LPS core synthesis), EC 2.4
   ADP-L-glycero-D-manno-heptose + KDO(2)-lipid (A) -> ADP + H+ + Heptosyl-kdo2-lipidA  (cytosol)

19. Heptosyltransferase II (LPS core synthesis), EC 2
   ADP-L-glycero-D-manno-heptose + Heptosyl-kdo2-lipidA -> ADP + H+ + Heptosyl-heptosyl-kdo2-lipidA  (cytosol)
   Genes: WP_028964569.1

20. LPS heptose kinase I (LPS core synthesis)
   ATP + Heptosyl-heptosyl-kdo2-lipidA -> ADP + H+ + Phospho-heptosyl-heptosyl-kdo2-lipidA  (cytosol)

21. Heptosyltransferase III (LPS core synthesis)
   ADP-L-glycero-D-manno-heptose + Phospho-heptosyl-heptosyl-kdo2-lipidA -> ADP + H+ + Heptosyl-phospho-heptosyl-heptosyl-kdo2-lipidA  (cytosol)

22. LPS heptose kinase II (LPS core synthesis)
   ATP + Heptosyl-phospho-heptosyl-heptosyl-kdo2-lipidA -> ADP + H+ + Phospho-heptosyl-phospho-heptosyl-heptosyl-kdo2-lipidA  (cytosol)

23. 3-deoxy-D-manno-octulosonic acid transferase III (LPS core biosynthesis)
   CMP-3-deoxy-D-manno-octulosonate + Phospho-heptosyl-phospho-heptosyl-heptosyl-kdo2-lipidA -> CMP + H+ + Kdo-phospho-heptosyl-phospho-heptosyl-heptosyl-kdo2-lipidA  (cytosol)

24. Rhamnosyltransferase I (LPS core biosynthesis)
   DTDP-L-rhamnose + Kdo-phospho-heptosyl-phospho-heptosyl-heptosyl-kdo2-lipidA -> DTDP + H+ + Inner core oligosaccharide lipid A (E coli)  (cytosol)

25. Glucosyltransferase I (LPS core synthesis)
   Inner core oligosaccharide lipid A (E coli) + UDPglucose -> Glucosyl-inner core oligosaccharide lipid A + H+ + UDP  (cytosol)

26. Galactosyltransferase I (LPS core synthesis)
   Glucosyl-inner core oligosaccharide lipid A + UDPglucose -> Galactosyl-glucosyl-inner core oligosaccharide lipid A + H+ + UDP  (cytosol)

27. Glucosyltransferase II (LPS core synthesis)
   Galactosyl-glucosyl-inner core oligosaccharide lipid A + UDPglucose -> Glucosyl-galactosyl-glucosyl-inner core oligosaccharide lipid A + H+ + UDP  (cytosol)

28. Glucosyltransferase III (LPS core synthesis)
   Glucosyl-galactosyl-glucosyl-inner core oligosaccharide lipid A + UDPglucose -> Glucosyl-glucosyl-galactosyl-glucosyl-inner core oligosaccharide lipid A + H+ + UDP  (cytosol)
   Genes: WP_023590719.1

29. Heptosyltransferase IV (LPS core synthesis), EC 2.4.1.56
   ADP-L-glycero-D-manno-heptose + Glucosyl-glucosyl-galactosyl-glucosyl-inner core oligosaccharide lipid A -> ADP + Core oligosaccharide lipid A + H+  (cytosol)

30. Core oligosaccharide lipid A transport via ABC system (periplasm)
   ATP [cytosol] + Core oligosaccharide lipid A [cytosol] + H2O [cytosol] -> ADP [cytosol] + H+ [cytosol] + Phosphate [cytosol] + Core oligosaccharide lipid A [periplasm]
   Genes: WP_023589920.1 or WP_028964292.1

31. Core oligosaccharide lipid A transport via vector (periplasm to extracellular)
   Core oligosaccharide lipid A [periplasm] -> Core oligosaccharide lipid A [extracellular space]

32. UDP-N-acetylglucosamine acyltransferase, EC 2.3.1.129
   (R)-3-Hydroxytetradecanoyl-[acyl-carrier protein] + UDP-N-acetyl-D-glucosamine <-> Acyl carrier protein + UDP-3-O-(3-hydroxytetradecanoyl)-N-acetylglucosamine  (cytosol)

33. UDP-3-O-acetylglucosamine deacetylase, EC 3.5.1.108
   H2O + UDP-3-O-(3-hydroxytetradecanoyl)-N-acetylglucosamine -> Acetate + UDP-3-O-(3-hydroxytetradecanoyl)-D-glucosamine  (cytosol)

34. UDP-3-O-(3-hydroxymyristoyl)glucosamine acyltransferase, EC 2.3.1.191
   (R)-3-Hydroxytetradecanoyl-[acyl-carrier protein] + UDP-3-O-(3-hydroxytetradecanoyl)-D-glucosamine -> Acyl carrier protein + H+ + UDP-2,3-bis(3-hydroxytetradecanoyl)glucosamine  (cytosol)

35. Lipid A disaccaride synthase, EC 2.4.1.182
   2,3-Bis(3-hydroxytetradecanoyl)-beta-D-glucosaminyl 1-phosphate + UDP-2,3-bis(3-hydroxytetradecanoyl)glucosamine -> H+ + Lipid A Disaccharide + UDP  (cytosol)

36. Tetraacyldisaccharide 4'kinase, EC 2.7.1.130
   ATP + Lipid A Disaccharide -> ADP + H+ + 2,3,2'3'-Tetrakis(beta-hydroxymyristoyl)-D-glucosaminyl-1,6-beta-D-glucosamine 1,4'-bisphosphate  (cytosol)

37. 3-deoxy-D-manno-octulosonic acid transferase, EC 2.4.99.12
   CMP-3-deoxy-D-manno-octulosonate + 2,3,2'3'-Tetrakis(beta-hydroxymyristoyl)-D-glucosaminyl-1,6-beta-D-glucosamine 1,4'-bisphosphate -> CMP + H+ + KDO-lipid IV(A)  (cytosol)

38. 3-deoxy-D-manno-octulosonic acid transferase, EC 2.4.99.13
   CMP-3-deoxy-D-manno-octulosonate + KDO-lipid IV(A) -> CMP + H+ + KDO(2)-lipid IV(A)  (cytosol)

39. Endotoxin Synthesis (lauroyl transferase), EC 2.3.1.241
   Dodecanoyl-ACP (n-C12:0ACP) + KDO(2)-lipid IV(A) -> Acyl carrier protein + KDO(2)-lipid IV(A) with laurate  (cytosol)

40. Endotoxin Synthesis (myristoyl transferase), EC 2.3.1.243
   KDO(2)-lipid IV(A) with laurate + Myristoyl-ACP (n-C14:0ACP) -> Acyl carrier protein + KDO(2)-lipid (A)  (cytosol)

41. UDP-sugar hydrolase, EC 3.6.1.54
   H2O + UDP-2,3-bis(3-hydroxytetradecanoyl)glucosamine -> 2 H+ + 2,3-Bis(3-hydroxytetradecanoyl)-beta-D-glucosaminyl 1-phosphate + UMP  (cytosol)

42. Undecaprenyl phosphate transport (cytoplasm to periplasm)
   Undecaprenyl phosphate [periplasm] -> Undecaprenyl phosphate [cytosol]